A KEGG organism pathway
Organism: Pseudoalteromonas agarivorans (Prokaryotes > Bacteria > other Gammaproteobacteria > Pseudoalteromonas)
Derived from the reference map by orthology, which does not show that the pathway is active here.

[Reactions]
3-Hydroxy-3-(4-methylpent-3-en-1-yl)glutaryl-CoA => 7-Methyl-3-oxo-6-octenoyl-CoA. 3-Hydroxy-3-(4-methylpent-3-en-1-yl)glutaryl-CoA <=> 7-Methyl-3-oxo-6-octenoyl-CoA + Acetate (R08090, EC 4.1.3.4). Catalysed by hydroxymethylglutaryl-CoA lyase: hmgL (PAGA_a2072).
7-Methyl-3-oxo-6-octenoyl-CoA => 5-Methylhex-4-enoyl-CoA. 7-Methyl-3-oxo-6-octenoyl-CoA + CoA <=> 5-Methylhex-4-enoyl-CoA + Acetyl-CoA (R08091, EC 2.3.1.16). Catalysed by acetyl-CoA acyltransferase: fadA (PAGA_a0014), fadA (PAGA_a2660).
(2E)-5-Methylhexa-2,4-dienoyl-CoA => 3-Hydroxy-5-methylhex-4-enoyl-CoA. (2E)-5-Methylhexa-2,4-dienoyl-CoA + H2O <=> 3-Hydroxy-5-methylhex-4-enoyl-CoA (R08093, EC 4.2.1.17). Catalysed by 3-hydroxyacyl-CoA dehydrogenase / enoyl-CoA hydratase / 3-hydroxybutyryl-CoA epimerase: fadJ (PAGA_a2658); 3-hydroxyacyl-CoA dehydrogenase / enoyl-CoA hydratase / 3-hydroxybutyryl-CoA epimerase / enoyl-CoA isomerase: fadB (PAGA_a0015).
3-Hydroxy-5-methylhex-4-enoyl-CoA => 5-Methyl-3-oxo-4-hexenoyl-CoA. 3-Hydroxy-5-methylhex-4-enoyl-CoA + NAD+ <=> 5-Methyl-3-oxo-4-hexenoyl-CoA + NADH + H+ (R08094, EC 1.1.1.35). Catalysed by 3-hydroxyacyl-CoA dehydrogenase / enoyl-CoA hydratase / 3-hydroxybutyryl-CoA epimerase: fadJ; 3-hydroxyacyl-CoA dehydrogenase / enoyl-CoA hydratase / 3-hydroxybutyryl-CoA epimerase / enoyl-CoA isomerase: fadB.
5-Methyl-3-oxo-4-hexenoyl-CoA => 3-Methylcrotonyl-CoA. 5-Methyl-3-oxo-4-hexenoyl-CoA + CoA <=> 3-Methylcrotonyl-CoA + Acetyl-CoA (R08095, EC 2.3.1.16). Catalysed by acetyl-CoA acyltransferase: fadA.
cis-2-Methyl-5-isopropylhexa-2,5-dienoyl-CoA => 3-Hydroxy-2,6-dimethyl-5-methylene-heptanoyl-CoA. cis-2-Methyl-5-isopropylhexa-2,5-dienoyl-CoA + H2O <=> 3-Hydroxy-2,6-dimethyl-5-methylene-heptanoyl-CoA (R06411, EC 4.2.1.17). Catalysed by 3-hydroxyacyl-CoA dehydrogenase / enoyl-CoA hydratase / 3-hydroxybutyryl-CoA epimerase: fadJ; 3-hydroxyacyl-CoA dehydrogenase / enoyl-CoA hydratase / 3-hydroxybutyryl-CoA epimerase / enoyl-CoA isomerase: fadB.
trans-2-Methyl-5-isopropylhexa-2,5-dienoyl-CoA => 3-Hydroxy-2,6-dimethyl-5-methylene-heptanoyl-CoA. trans-2-Methyl-5-isopropylhexa-2,5-dienoyl-CoA + H2O <=> 3-Hydroxy-2,6-dimethyl-5-methylene-heptanoyl-CoA (R06412, EC 4.2.1.17). Catalysed by 3-hydroxyacyl-CoA dehydrogenase / enoyl-CoA hydratase / 3-hydroxybutyryl-CoA epimerase: fadJ; 3-hydroxyacyl-CoA dehydrogenase / enoyl-CoA hydratase / 3-hydroxybutyryl-CoA epimerase / enoyl-CoA isomerase: fadB.

This pathway is Pinene, camphor and geraniol degradation - Pseudoalteromonas agarivorans.
KEGG pathway paga00907
Class: Metabolism > Metabolism of terpenoids and polyketides
